Organism: Amycolatopsis japonica. Proteins placed by automatic annotation (unreviewed entries).

Sub-pathway: CO(2) and formate from oxalate
Step 1 of 2: formyl-CoA transferase (EC 2.8.3.16). Genes: frc (AJAP_16935, A0A075V134)
  formyl-CoA + oxalate = oxalyl-CoA + formate [RHEA:16545]

Pathway: oxalate degradation (metabolic intermediate degradation) in Amycolatopsis japonica.
